Organism: Arthrobotrys flagrans. Proteins placed by automatic annotation (unreviewed entries).

Sub-pathway: CDP-diacylglycerol from sn-glycerol 3-phosphate
Step 3 of 3: phosphatidate cytidylyltransferase (EC 2.7.7.41). Genes: DFL_000655 (A0A437AFF9)
  a 1,2-diacyl-sn-glycero-3-phosphate + CTP + H(+) = a CDP-1,2-diacyl-sn-glycerol + diphosphate [RHEA:16229]

Not placed at a step:
Other members. Genes: DFL_003525 (A0A437A230)

Pathway: CDP-diacylglycerol biosynthesis (phospholipid metabolism) in Arthrobotrys flagrans.
